Starch and sucrose metabolism in Methylophilus sp. Leaf414
Subsystem of Methylophilus_sp__Leaf414_SEED_model (roschlec/phdproject), a genome-scale metabolic model of Methylophilus sp. Leaf414. It holds 5 reactions and 4 genes.
The model file names no subsystems; reactions are grouped by the subsystem or pathway that their identifiers have in BiGG, VMH, KEGG or MetaCyc, so a group may be only a fragment of its pathway.

reaction | equation | compartment | EC | gene rule | PMID
rxn00695_c0: ATP alpha D glucose 1 phosphate adenylyltransferase | ATP + Glucose-1-phosphate <-> PPi + ADPglucose | cytosol_0 | 2.7.7.27 | unknown gene and fig|6666666.367529.peg.129 | -
rxn08126_c0: Amylomaltase (maltotriose) | Maltose + Amylotriose <-> D-Glucose + Maltotetraose | cytosol_0 | 2.4.1.25, 2.4.1.8, 3.2.1.20 | fig|6666666.367529.peg.127 | -
rxn08127_c0: Amylomaltase (maltotetraose) | Maltose + Maltotetraose <-> D-Glucose + Maltopentaose | cytosol_0 | 2.4.1.25, 2.4.1.8, 3.2.1.20 | fig|6666666.367529.peg.127 | -
rxn08128_c0: Amylomaltase (maltopentaose) | Maltose + Maltopentaose <-> D-Glucose + Maltohexaose | cytosol_0 | 2.4.1.25, 2.4.1.8, 3.2.1.20 | fig|6666666.367529.peg.127 | -
rxn00700_c0: GTP:alpha-D-glucose-1-phosphate guanylyltransferase | GTP + Glucose-1-phosphate <-> PPi + GDP-glucose | cytosol_0 | 2.7.7.34 | fig|6666666.367529.peg.2514 or fig|6666666.367529.peg.643 | -

Genes: fig|6666666.367529.peg.127, fig|6666666.367529.peg.129, fig|6666666.367529.peg.2514, fig|6666666.367529.peg.643